MapMan bin: Polyamine metabolism
Species: Eucalyptus grandis
Database: MapMan bin assignment (PLAZA 5.0)
Identifier: 8
Child terms with annotated genes: Polyamine metabolism > putrescine biosynthesis (3); Polyamine metabolism > spermidine biosynthesis (9); Polyamine metabolism > cadaverine biosynthesis (1); Polyamine metabolism > polyamine conjugation (4); Polyamine metabolism > polyamine degradation (11)

Polyamine metabolism > putrescine biosynthesis (3):
LOC104421171, LOC104421305, LOC104453387

Polyamine metabolism > spermidine biosynthesis (9):
- LOC104437922 (thermospermine synthase ACAULIS5)
- LOC104436011 (S-adenosylmethionine decarboxylase proenzyme)
- LOC104422069 (S-adenosylmethionine decarboxylase proenzyme)
- LOC104414933 (S-adenosylmethionine decarboxylase proenzyme 4)
- LOC104437941 (spermine synthase)
- LOC104425204 (S-adenosylmethionine decarboxylase proenzyme 4)
- LOC104435580 (S-adenosylmethionine decarboxylase proenzyme)
- LOC104414850 (thermospermine synthase ACAULIS5)
- LOC104414237 (spermidine synthase 1)

Polyamine metabolism > cadaverine biosynthesis (1):
- LOC104437192 (arginine decarboxylase)

Polyamine metabolism > polyamine conjugation (4):
- LOC104440492 (spermidine hydroxycinnamoyl transferase)
- LOC104424200 (spermidine hydroxycinnamoyl transferase)
- LOC104439594 (spermidine hydroxycinnamoyl transferase)
- LOC104439596 (spermidine hydroxycinnamoyl transferase)

Polyamine metabolism > polyamine degradation (11):
- LOC104414845 (primary amine oxidase)
- LOC104414846 (primary amine oxidase)
- LOC104417376 (primary amine oxidase)
- LOC104417377 (primary amine oxidase)
- LOC104422211 (polyamine oxidase 5)
- LOC104436487 (probable polyamine oxidase 5)
- LOC104441862 (primary amine oxidase)
- LOC104442425 (polyamine oxidase 2)
- LOC104443155 (primary amine oxidase)
- LOC104454637 (polyamine oxidase 1)
- LOC104455974 (polyamine oxidase 1)
